Organism: Brassica rapa
Source: MapMan bin assignment (PLAZA 5.0)

Genes assigned to this bin (2):
- BraA06t24419Z
- BraA09t41456Z

MapMan bin: Protein modification > glycosylation > N-linked glycosylation > dolichol-phosphate-linked oligosaccharide precursor assembly > beta-1,4-mannosyl-transferase (ALG1)
Identifier: 18.1.1.4.3
Parent bin: Protein modification > glycosylation > N-linked glycosylation > dolichol-phosphate-linked oligosaccharide precursor assembly
